# Bacterial secretion system - Nocardioides aromaticivorans
KEGG pathway naro03070
Organism: Nocardioides aromaticivorans (Prokaryotes > Bacteria > Actinomycetota > Nocardioides)
Genes are placed on KEGG's reference pathway by orthology. The organism may not use every step.
Class: Environmental Information Processing > Membrane transport

Gram-negative bacteria secrete a wide range of proteins whose functions include biogenesis of organelles, such as pilli and flagella, nutrient acquisition, virulence, and efflux of drugs and other toxins. Six distinct secretion systems have been shown to mediate protein export through the inner and outer membranes of Gram-negative bacteria. These pathways are highly conserved throughout the Gram-negative bacterial species. In Gram-positive bacteria, secreted proteins are commonly translocated across the single membrane by the Sec pathway or the two-arginine (Tat) pathway.

## Genes
  secD (CFH99_13960): protein translocase subunit SecD [K03072]
  secF (CFH99_13955): protein translocase subunit SecF [K03074]
  CFH99_03685: preprotein translocase subunit SecE [K03073]
  CFH99_13140: preprotein translocase subunit SecG [K03075]
  CFH99_06520: preprotein translocase subunit SecY [K03076]
  yajC (CFH99_13965): preprotein translocase subunit YajC [K03210]
  CFH99_01240: hypothetical protein [K03217]
  CFH99_24945: membrane protein insertase YidC [K03217]
  CFH99_08205: preprotein translocase subunit SecA [K03070; EC 7.4.2.8]
  CFH99_17155: signal recognition particle-docking protein FtsY [K03110]
  CFH99_17100: signal recognition particle protein [K03106; EC 3.6.5.4]
  CFH99_12565: twin-arginine translocase TatA/TatE family subunit [K03116]
  tatB (CFH99_08230): twin-arginine translocase subunit TatB [K03117]
  tatC (CFH99_12560): twin-arginine translocase subunit TatC [K03118]
